Organism: Liquorilactobacillus satsumensis DSM 16230 = JCM 12392. Proteins placed by automatic annotation (unreviewed entries).

Member: N-acetylmuramic acid 6-phosphate etherase (EC 4.2.1.126). Genes: murQ (FD50_GL000577, A0A0R1UZZ1)
  N-acetyl-D-muramate 6-phosphate + H2O = N-acetyl-D-glucosamine 6-phosphate + (R)-lactate [RHEA:26410]

Pathway: N-acetylmuramate degradation (amino-sugar metabolism) in Liquorilactobacillus satsumensis DSM 16230 = JCM 12392.
